One subsystem of EMBL GEMs Shewanella japonica KCTC 22435, a genome-scale metabolic model of Shewanella japonica KCTC 22435: 39 reactions and 29 genes.
The model file names no subsystems; reactions are grouped by the subsystem or pathway that their identifiers have in BiGG, VMH, KEGG or MetaCyc, so a group may be only a fragment of its pathway.

1. KDO(2)-lipid IV A transport via ABC system (periplasm to extracellular)
   ATP [cytosol] + H2O [cytosol] + KDO(2)-lipid IV(A) [periplasm] => ADP [cytosol] + H+ [cytosol] + Phosphate [cytosol] + KDO(2)-lipid IV(A) [extracellular space]
   Genes: WP_055023477.1 and WP_055023478.1 and WP_055024283.1 and WP_055024284.1 and WP_080917522.1

2. 3-deoxy -D-manno-octulosonic -acid 8-phosphate synthase, EC 2.5.1.55
   D-Arabinose 5-phosphate + H2O + Phosphoenolpyruvate => 3-Deoxy-D-manno-octulosonate 8-phosphate + Phosphate  (cytosol)
   Genes: WP_055026462.1

3. 3-deoxy-manno-octulosonate-8-phosphatase, EC 3.1.3.45
   H2O + 3-Deoxy-D-manno-octulosonate 8-phosphate => 3-Deoxy-D-manno-2-octulosonate + Phosphate  (cytosol)
   Genes: WP_055023476.1

4. 3-deoxy-manno-octulosonate cytidylyltransferase, EC 2.7.7.38
   CTP + 3-Deoxy-D-manno-2-octulosonate => CMP-3-deoxy-D-manno-octulosonate + Diphosphate  (cytosol)
   Genes: WP_055025995.1

5. 3-deoxy-D-manno-octulosonic acid transferase, EC 2.4.99.12
   CMP-3-deoxy-D-manno-octulosonate + 2,3,2'3'-Tetrakis(beta-hydroxymyristoyl)-D-glucosaminyl-1,6-beta-D-glucosamine 1,4'-bisphosphate => CMP + H+ + KDO-lipid IV(A)  (cytosol)
   Genes: WP_080914522.1

6. 3-deoxy-D-manno-octulosonic acid transferase, EC 2.4.99.13
   CMP-3-deoxy-D-manno-octulosonate + KDO-lipid IV(A) => CMP + H+ + KDO(2)-lipid IV(A)  (cytosol)
   Genes: WP_080914522.1

7. Endotoxin Synthesis (lauroyl transferase), EC 2.3.1.241
   Dodecanoyl-ACP (n-C12:0ACP) + KDO(2)-lipid IV(A) => Acyl carrier protein + KDO(2)-lipid IV(A) with laurate  (cytosol)
   Genes: WP_080916633.1

8. UDP-N-acetylglucosamine acyltransferase, EC 2.3.1.129
   (R)-3-Hydroxytetradecanoyl-[acyl-carrier protein] + UDP-N-acetyl-D-glucosamine <=> Acyl carrier protein + UDP-3-O-(3-hydroxytetradecanoyl)-N-acetylglucosamine  (cytosol)
   Genes: WP_055023076.1 or (WP_011496723.1 and WP_055023076.1)

9. UDP-3-O-acetylglucosamine deacetylase, EC 3.5.1.108
   H2O + UDP-3-O-(3-hydroxytetradecanoyl)-N-acetylglucosamine => Acetate + UDP-3-O-(3-hydroxytetradecanoyl)-D-glucosamine  (cytosol)
   Genes: WP_055025201.1

10. UDP-3-O-(3-hydroxymyristoyl)glucosamine acyltransferase, EC 2.3.1.191
   (R)-3-Hydroxytetradecanoyl-[acyl-carrier protein] + UDP-3-O-(3-hydroxytetradecanoyl)-D-glucosamine => Acyl carrier protein + H+ + UDP-2,3-bis(3-hydroxytetradecanoyl)glucosamine  (cytosol)
   Genes: WP_080915323.1

11. Lipid A disaccaride synthase, EC 2.4.1.182
   2,3-Bis(3-hydroxytetradecanoyl)-beta-D-glucosaminyl 1-phosphate + UDP-2,3-bis(3-hydroxytetradecanoyl)glucosamine => H+ + Lipid A Disaccharide + UDP  (cytosol)
   Genes: WP_080915324.1

12. Tetraacyldisaccharide 4'kinase, EC 2.7.1.130
   ATP + Lipid A Disaccharide => ADP + H+ + 2,3,2'3'-Tetrakis(beta-hydroxymyristoyl)-D-glucosaminyl-1,6-beta-D-glucosamine 1,4'-bisphosphate  (cytosol)
   Genes: WP_080915984.1

13. UDP-sugar hydrolase, EC 3.6.1.54
   H2O + UDP-2,3-bis(3-hydroxytetradecanoyl)glucosamine => 2 H+ + 2,3-Bis(3-hydroxytetradecanoyl)-beta-D-glucosaminyl 1-phosphate + UMP  (cytosol)
   Genes: WP_080915427.1 or WP_080915869.1 or WP_080917470.1

14. Endotoxin Synthesis (myristoyl transferase), EC 2.3.1.243
   KDO(2)-lipid IV(A) with laurate + Myristoyl-ACP (n-C14:0ACP) => Acyl carrier protein + KDO(2)-lipid (A)  (cytosol)
   Genes: WP_080915538.1

15. Heptosyltransferase I (LPS core synthesis), EC 2.4
   ADP-L-glycero-D-manno-heptose + KDO(2)-lipid (A) => ADP + H+ + Heptosyl-kdo2-lipidA  (cytosol)

16. Heptosyltransferase II (LPS core synthesis), EC 2
   ADP-L-glycero-D-manno-heptose + Heptosyl-kdo2-lipidA => ADP + H+ + Heptosyl-heptosyl-kdo2-lipidA  (cytosol)
   Genes: WP_080914524.1

17. LPS heptose kinase I (LPS core synthesis)
   ATP + Heptosyl-heptosyl-kdo2-lipidA => ADP + H+ + Phospho-heptosyl-heptosyl-kdo2-lipidA  (cytosol)

18. Heptosyltransferase III (LPS core synthesis)
   ADP-L-glycero-D-manno-heptose + Phospho-heptosyl-heptosyl-kdo2-lipidA => ADP + H+ + Heptosyl-phospho-heptosyl-heptosyl-kdo2-lipidA  (cytosol)
   Genes: WP_080914524.1

19. LPS heptose kinase II (LPS core synthesis)
   ATP + Heptosyl-phospho-heptosyl-heptosyl-kdo2-lipidA => ADP + H+ + Phospho-heptosyl-phospho-heptosyl-heptosyl-kdo2-lipidA  (cytosol)

20. 3-deoxy-D-manno-octulosonic acid transferase III (LPS core biosynthesis)
   CMP-3-deoxy-D-manno-octulosonate + Phospho-heptosyl-phospho-heptosyl-heptosyl-kdo2-lipidA => CMP + H+ + Kdo-phospho-heptosyl-phospho-heptosyl-heptosyl-kdo2-lipidA  (cytosol)

21. Rhamnosyltransferase I (LPS core biosynthesis)
   DTDP-L-rhamnose + Kdo-phospho-heptosyl-phospho-heptosyl-heptosyl-kdo2-lipidA => DTDP + H+ + Inner core oligosaccharide lipid A (E coli)  (cytosol)

22. Glucosyltransferase I (LPS core synthesis)
   Inner core oligosaccharide lipid A (E coli) + UDPglucose => Glucosyl-inner core oligosaccharide lipid A + H+ + UDP  (cytosol)

23. Galactosyltransferase I (LPS core synthesis)
   Glucosyl-inner core oligosaccharide lipid A + UDPglucose => Galactosyl-glucosyl-inner core oligosaccharide lipid A + H+ + UDP  (cytosol)

24. Glucosyltransferase II (LPS core synthesis)
   Galactosyl-glucosyl-inner core oligosaccharide lipid A + UDPglucose => Glucosyl-galactosyl-glucosyl-inner core oligosaccharide lipid A + H+ + UDP  (cytosol)

25. Glucosyltransferase III (LPS core synthesis)
   Glucosyl-galactosyl-glucosyl-inner core oligosaccharide lipid A + UDPglucose => Glucosyl-glucosyl-galactosyl-glucosyl-inner core oligosaccharide lipid A + H+ + UDP  (cytosol)

26. Heptosyltransferase IV (LPS core synthesis), EC 2.4.1.56
   ADP-L-glycero-D-manno-heptose + Glucosyl-glucosyl-galactosyl-glucosyl-inner core oligosaccharide lipid A => ADP + Core oligosaccharide lipid A + H+  (cytosol)

27. Core oligosaccharide lipid A transport via ABC system (periplasm)
   ATP [cytosol] + Core oligosaccharide lipid A [cytosol] + H2O [cytosol] => ADP [cytosol] + H+ [cytosol] + Phosphate [cytosol] + Core oligosaccharide lipid A [periplasm]
   Genes: WP_055023398.1

28. Core oligosaccharide lipid A transport via ABC system (periplasm to extracellular)
   ATP [cytosol] + H2O [cytosol] + Core oligosaccharide lipid A [periplasm] => ADP [cytosol] + H+ [cytosol] + Phosphate [cytosol] + Core oligosaccharide lipid A [extracellular space]
   Genes: WP_055023477.1 and WP_055023478.1 and WP_055024283.1 and WP_055024284.1 and WP_080917522.1

29. Lipid A transport via ABC system (periplasm)
   ATP [cytosol] + H2O [cytosol] + KDO(2)-lipid (A) [cytosol] => ADP [cytosol] + H+ [cytosol] + Phosphate [cytosol] + KDO(2)-lipid (A) [periplasm]
   Genes: WP_055023398.1 or WP_080915136.1

30. Lipid A transport via ABC system (periplasm to extracellular)
   ATP [cytosol] + H2O [cytosol] + KDO(2)-lipid (A) [periplasm] => ADP [cytosol] + H+ [cytosol] + Phosphate [cytosol] + KDO(2)-lipid (A) [extracellular space]
   Genes: WP_055023477.1 and WP_055023478.1 and WP_055024283.1 and WP_055024284.1 and WP_080917522.1

31. Endotoxin Synthesis (palmitoleoyl ACP)
   Cis-hexadec-9-enoyl-[acyl-carrier protein] (n-C16:1) + KDO(2)-lipid IV(A) => Acyl carrier protein + KDO(2)-lipid IV(A) with palmitoleoyl  (cytosol)

32. Endotoxin Synthesis (myristoyl transferase)
   KDO(2)-lipid IV(A) with palmitoleoyl + Myristoyl-ACP (n-C14:0ACP) => Acyl carrier protein + Cold adapted KDO(2)-lipid (A)  (cytosol)
   Genes: WP_080915538.1

33. Lipid (cold) A transport via ABC system (periplasm)
   ATP [cytosol] + H2O [cytosol] + Cold adapted KDO(2)-lipid (A) [cytosol] => ADP [cytosol] + H+ [cytosol] + Phosphate [cytosol] + Cold adapted KDO(2)-lipid (A) [periplasm]
   Genes: WP_055023398.1

34. Cold lipid A transport via ABC system (periplasm to extracellular)
   ATP [cytosol] + H2O [cytosol] + Cold adapted KDO(2)-lipid (A) [periplasm] => ADP [cytosol] + H+ [cytosol] + Phosphate [cytosol] + Cold adapted KDO(2)-lipid (A) [extracellular space]
   Genes: WP_055023477.1 and WP_055023478.1 and WP_055024283.1 and WP_055024284.1 and WP_080917522.1

35. Sedoheptulose 7-phosphate isomerase, EC 5.3.1.28
   Sedoheptulose 7-phosphate => D-Glycero-D-manno-heptose 7-phosphate  (cytosol)
   Genes: WP_055024005.1 or WP_055026216.1

36. D-glycero-D-manno-heptose 7-phosphate kinase
   ATP + D-Glycero-D-manno-heptose 7-phosphate => ADP + D-Glycero-D-manno-heptose 1,7-bisphosphate + H+  (cytosol)
   Genes: WP_055023069.1 or WP_080916632.1

37. D-glycero-D-manno-heptose 1,7-bisphosphate phosphatase
   D-Glycero-D-manno-heptose 1,7-bisphosphate + H2O => D-Glycero-D-manno-heptose 1-phosphate + Phosphate  (cytosol)
   Genes: WP_065110554.1

38. D-glycero-D-manno-hepose 1-phosphate adenyltransferase, EC 2.7.7.70
   ATP + D-Glycero-D-manno-heptose 1-phosphate + H+ => ADP-D-glycero-D-manno-heptose + Diphosphate  (cytosol)
   Genes: WP_055023069.1 or WP_080916632.1

39. ADP-D-glycero-D-manno-heptose epimerase, EC 5.1.3.20
   ADP-D-glycero-D-manno-heptose => ADP-L-glycero-D-manno-heptose  (cytosol)
   Genes: WP_055022875.1

Subsystem: Lipopolysaccharide Biosynthesis / Recycling